One subsystem of AGORA2 Lactobacillus animalis ERR2221280, a genome-scale metabolic model of Lactobacillus animalis ERR2221280, version 2.01: 9 reactions and 6 genes.
Reactions are grouped by the subsystem they have in other AGORA2 strains.

1. NAD Kinase, EC 2.7.1.23
   ATP + NAD+ → ADP + H+ + NADP+  (cytoplasm)
   Genes: ERR2221280.contigs.RAST.CDS.1576

2. NAD kinase (dTTP), EC 2.7.1.23
   dTTP + NAD+ → dTDP + H+ + NADP+  (cytoplasm)
   Genes: ERR2221280.contigs.RAST.CDS.1576

3. Purine-Nucleoside Phosphorylase, EC 2.4.2.-, 2.4.2.1
   phosphate + N-Ribosylnicotinamide ⇌ H+ + Nicotinamide + alpha-D-Ribose 1-phosphate  (cytoplasm)
   Genes: ERR2221280.contigs.RAST.CDS.1164

4. nicotinamidase, EC 3.5.1.19
   H2O + Nicotinamide → Nicotinate + Ammonium  (cytoplasm)
   Genes: ERR2221280.contigs.RAST.CDS.1337

5. NAPRTase, EC 2.4.2.11
   H+ + Nicotinate + 5-Phospho-alpha-D-ribose 1-diphosphate → Nicotinate D-ribonucleotide + Diphosphate  (cytoplasm)
   Genes: ERR2221280.contigs.RAST.CDS.974

6. Nicotinate-Nucleotide Adenylyltransferase, EC 2.7.7.1, 2.7.7.18
   ATP + H+ + Nicotinate D-ribonucleotide → Deamino-NAD+ + Diphosphate  (cytoplasm)
   Genes: ERR2221280.contigs.RAST.CDS.916

7. NAD synthase (nh3), EC 6.3.1.5, 6.3.5.1
   ATP + Deamino-NAD+ + Ammonium → AMP + H+ + NAD+ + Diphosphate  (cytoplasm)
   Genes: ERR2221280.contigs.RAST.CDS.973

8. Nicotinate-nucleotide dimethylbenzimidazole phosphoribosyltransferase, EC 2.4.2.21
   5,6-Dimethylbenzimidazole + Nicotinate D-ribonucleotide → N1-(5-Phospho-alpha-D-ribosyl)-5,6-dimethylbenzimidazole + H+ + Nicotinate  (cytoplasm)

9. nucleotide phosphatase, EC 2.4.2.1
   H+ + Nicotinate + alpha-D-Ribose 1-phosphate ⇌ Nicotinate D-ribonucleoside + phosphate  (cytoplasm)
   Genes: ERR2221280.contigs.RAST.CDS.1164

Subsystem: NAD metabolism